Organism: Olea europaea
Source: MapMan bin assignment (PLAZA 5.0)

Genes assigned to this bin (1):
- Oeu012456.1

MapMan bin: RNA processing > RNA surveillance > exosome complex > associated co-factor activities > exoribonuclease (Dis3/RRP44)
Identifier: 16.4.1.2.2
Parent bin: RNA processing > RNA surveillance > exosome complex > associated co-factor activities
